Linoleic acid metabolism - Hemicordylus capensis (graceful crag lizard)
KEGG pathway hcg00591
Organism: Hemicordylus capensis (graceful crag lizard) (Eukaryotes > Animals > Reptiles > Squamata)
Derived from the reference map by orthology, which does not show that the pathway is active here.
Class: Metabolism > Lipid metabolism

Reactions:
  Phosphatidylcholine => Linoleate. Phosphatidylcholine + H2O <=> 1-Acyl-sn-glycero-3-phosphocholine + Linoleate (R07064, EC 3.1.1.4). Catalysed by secretory phospholipase A2: 128349506, PLA2G12A (128327182), 128334466, PLA2G12B (128350940), PROCA1 (128336168), PLA2G10 (128336791), PLA2G3 (128338027), PLA2G1B (128338040), 128338077, 128338584, 128338610, 128338611, 128338613, 128338730; phospholipase B1, membrane-associated: PLB1 (128349645); cytosolic phospholipase A2: 128340804, 128340805, 128340806, 128335058, 128328891, 128328892, 128352414, 128352626, PLA2G4A (128324003), 128331637, PLA2G4F (128332070), 128339324, 128339361, 128339410; HRAS-like suppressor 3: 128336977, 128337061, 128337424, 128346989.
  Linoleate => 9(10)-EpOME. Linoleate + Oxygen + NADPH + H+ <=> 9(10)-EpOME + NADP+ + H2O (R07055, EC 1.14.14.1). Catalysed by cytochrome P450 family 2 subfamily C: 128343349; cytochrome P450 family 2 subfamily J: 128324673, 128324567; cytochrome P450 family 3 subfamily A: 128336421, 128336516, 128336761, 128336840.
  Linoleate => 12(13)-EpOME. Linoleate + Oxygen + NADPH + H+ <=> 12(13)-EpOME + NADP+ + H2O (R07056, EC 1.14.14.1). Catalysed by cytochrome P450 family 2 subfamily C: 128343349; cytochrome P450 family 2 subfamily J: 128324673, 128324567; cytochrome P450 family 3 subfamily A: 128336421, 128336516, 128336761, 128336840.

Compounds on the reference map, across all species:
Phosphatidylcholine; Arachidonate; Linoleate; Dihomo-gamma-linolenate; Rumenic acid; (9Z,11E)-(13S)-13-Hydroperoxyoctadeca-9,11-dienoic acid; (6Z,9Z,12Z)-Octadecatrienoic acid; Crepenynate; (9Z,12Z)-(11S)-11-Hydroperoxyoctadeca-9,12-dienoic acid; (7S,8S)-DiHODE; 13(S)-HODE; 13-OxoODE; 9-OxoODE; 9(S)-HODE; 9(10)-EpOME; 12(13)-EpOME; 9(S)-HPODE; 9,10-DHOME; 12,13-DHOME; 8(R)-HPODE; 12,13-Epoxy-9-hydroxy-10-octadecenoate; 9,12,13-TriHOME; 9,10-Epoxy-13-hydroxy-11-octadecenoate; 9,10,13-TriHOME; 9,10-12,13-Diepoxyoctadecanoate; 9,10-Dihydroxy-12,13-epoxyoctadecanoate; (8E,10R,12Z)-10-Hydroperoxy-8,12-octadecadienoate; 5S,8R-DiHODE; (9Z,11E)-12-[(1E)-Hex-1-en-1-yloxy]dodeca-9,11-dienoic acid

Related pathways:
  Arachidonic acid metabolism
